A KEGG organism pathway
Organism: Pseudomonas xantholysinigenes (Prokaryotes > Bacteria > other Gammaproteobacteria > Pseudomonas)
Derived from the reference map by orthology, which does not show that the pathway is active here.
Only part of this genome's gene assignments is listed here.

[Reactions]
  Malonyl-CoA + Acyl-carrier protein => Malonyl-[acyl-carrier protein]. Malonyl-CoA + Acyl-carrier protein <=> CoA + Malonyl-[acyl-carrier protein] (R01626, EC 2.3.1.39). Catalysed by [acyl-carrier-protein] S-malonyltransferase: fabD (HU772_007525).
  Apo-[acyl-carrier protein] => Acyl-carrier protein. CoA + Apo-[acyl-carrier protein] <=> Adenosine 3',5'-bisphosphate + Acyl-carrier protein (R01625, EC 2.7.8.7). Catalysed by enterobactin synthetase component D / holo-[acyl-carrier protein] synthase: HU772_006090.

Name of this pathway: Mycolic acid biosynthesis - Pseudomonas xantholysinigenes
KEGG pathway pxn00074
Class: Metabolism > Lipid metabolism
